# Base excision repair - Persephonella marina
KEGG pathway pmx03410
Organism: Persephonella marina (Prokaryotes > Bacteria > Aquificota > Persephonella)
Projected from a reference pathway through KEGG orthologs, so not all of it need apply to this organism.
Class: Genetic Information Processing > Replication and repair

Genes
* nth (PERMA_0457): endonuclease III [K10773; EC 3.2.2.-, 4.2.99.18]
* PERMA_0607: probable endonuclease III (DNA-(apurinic orapyrimidinic site) lyase) [K10773; EC 3.2.2.-, 4.2.99.18]
* PERMA_0250: T/G-specific DNA glycosylase [K03575; EC 3.2.2.31]
* PERMA_0425: uracil-DNA glycosylase family 4 protein [K21929; EC 3.2.2.27]
* PERMA_1509: probable endonuclease 4 (Endonuclease IV)(Endodeoxyribonuclease IV) [K01151; EC 3.1.21.2]
* recJ (PERMA_0132): single-stranded-DNA-specific exonuclease RecJ [K07462; EC 3.1.-.-]
* ligA (PERMA_1840): DNA ligase, NAD-dependent [K01972; EC 6.5.1.2]
